Secondary metabolism > terpenoids > carotenoid biosynthesis > xanthophylls > carotenoid hydroxylase activities
Acer truncatum, MapMan bin assignment (PLAZA 5.0)

Identifier: 9.1.6.2.1
Parent bin: Secondary metabolism > terpenoids > carotenoid biosynthesis > xanthophylls
Child terms with annotated genes: Secondary metabolism > terpenoids > carotenoid biosynthesis > xanthophylls > carotenoid hydroxylase activities > carotenoid beta-ring hydroxylase (BCH) (2); Secondary metabolism > terpenoids > carotenoid biosynthesis > xanthophylls > carotenoid hydroxylase activities > carotenoid beta-ring hydroxylase (LUT5) (1); Secondary metabolism > terpenoids > carotenoid biosynthesis > xanthophylls > carotenoid hydroxylase activities > carotenoid epsilon-ring hydroxylase (LUT1) (1); Secondary metabolism > terpenoids > carotenoid biosynthesis > xanthophylls > carotenoid hydroxylase activities > carotenoid hydroxylase (1)

Secondary metabolism > terpenoids > carotenoid biosynthesis > xanthophylls > carotenoid hydroxylase activities > carotenoid beta-ring hydroxylase (BCH) (2):
- Atru.chr1.359
- Atru.chr9.2135

Secondary metabolism > terpenoids > carotenoid biosynthesis > xanthophylls > carotenoid hydroxylase activities > carotenoid beta-ring hydroxylase (LUT5) (1):
Atru.chr12.2158

Secondary metabolism > terpenoids > carotenoid biosynthesis > xanthophylls > carotenoid hydroxylase activities > carotenoid epsilon-ring hydroxylase (LUT1) (1):
- Atru.chr8.1712

Secondary metabolism > terpenoids > carotenoid biosynthesis > xanthophylls > carotenoid hydroxylase activities > carotenoid hydroxylase (1):
Atru.chr8.1001
